Receptor: DSC3
Organism: Equus caballus

Ligands in cell-cell communication lists:
DSC3: listed by ConnectomeDB2025; inferred from the human pair; PMID 21098030
DSG1: listed by ConnectomeDB2025; inferred from the human pair; PMID 27298358
DSG2: listed by ConnectomeDB2025; inferred from the human pair; PMID 27298358